Protein neddylation in Mizuhopecten yessoensis

Class: Protein modification. Proteins placed by automatic annotation (unreviewed entries).

Other members. Genes: KP79_PYT13815 (A0A210QQ53), KP79_PYT11624 (A0A210R4K4)
